Organism: Triatoma infestans. Proteins placed by automatic annotation (unreviewed entries).

Other members. Genes: A0A023EX38, A0A023EXJ9, A0A023EYG9, A0A023EYJ9, A0A023EYR7, A0A023EZD8, A0A023EZG5, A0A023EZN6, A0A023EZQ3, A0A023F037, A0A023F066, A0A023F074, A0A023F0I8, A0A023F176, A0A023F1K4, A0A023F295, A0A023F2B9, A0A023F2M2, A0A023F2R2, A0A023F2T6, A0A023F2Z1, A0A023F3T8, A0A023F427, A0A023F4R9, A0A023F509, A0A023F576, A0A023F582, A0A023F591, A0A023F5D4, A0A023F647, A0A023F8I7, A0A023F8M3, A0A023F932, A0A023F9X7, A0A023FAH4

Pathway: protein ubiquitination (protein modification) in Triatoma infestans.
